Pathway: Renal cell carcinoma - Alexandromys fortis (reed vole)
KEGG pathway mfot05211
Organism: Alexandromys fortis (reed vole) (Eukaryotes > Animals > Mammals > Rodents)
Genes are placed on KEGG's reference pathway by orthology. The organism may not use every step.
Class: Human Diseases > Cancer: specific types

## Interactions and regulation (reference wiring, genes placed by orthology)
* Crebbp/126492110 [EP300] binds Hif1a/Epas1.
* Hif1a/Epas1 induces expression of Slc2a1, Vegfa, Tgfb1/Tgfb2/Tgfb3, Pdgfb and Tgfa.
* Egln2/Egln3/Egln1 activates Hif1a/Epas1.
* Arnt/Arnt2 binds Hif1a/Epas1.
* Hgf activates Met.
* Met activates Gab1 by phosphorylation.
* Met activates Grb2.
* Grb2 activates Sos2/Sos1.
* Gab1 activates Pik3ca group (Pik3ca, Pik3cb, Pik3cd, Pik3r2, Pik3r3, Pik3r1), Crkl/Crk, Ptpn11/126495739 [PTPN11] and Grb2.
* Ptpn11/126495739 [PTPN11] acts indirectly on Mapk1/Mapk3.
* Mapk1/Mapk3 activates Ets1 and Jun by phosphorylation.
* Crkl/Crk activates Rapgef1.
* Rapgef1 activates Rap1a/Rap1b.
* Pik3ca group acts indirectly on Akt2/Akt3/Akt1.
* Akt2/Akt3/Akt1 inhibits Bad.
* Braf/Raf1/Araf activates Map2k1/Map2k2 by phosphorylation.
* Map2k1/Map2k2 activates Mapk1/Mapk3 by phosphorylation.
* Rac1 activates Pak1 group (Pak1, Pak2, Pak3, Pak4, Pak5, Pak6).
* Cdc42 activates Pak1 group.
* Fumarate inhibits Egln2/Egln3/Egln1.

## Genes
* Pik3ca (126499173): phosphatidylinositol 4,5-bisphosphate 3-kinase catalytic subunit alpha isoform [K00922; EC 2.7.1.153]
* Pik3cb (126499912): phosphatidylinositol 4,5-bisphosphate 3-kinase catalytic subunit beta isoform isoform X1 [K00922; EC 2.7.1.153]
* Pik3cd (126508229): phosphatidylinositol 4,5-bisphosphate 3-kinase catalytic subunit delta isoform isoform X1 [K00922; EC 2.7.1.153]
* 126493467: fumarate hydratase, mitochondrial-like [K01679; EC 4.2.1.2]
* Fh (126502095): LOW QUALITY PROTEIN: fumarate hydratase, mitochondrial [K01679; EC 4.2.1.2]
* 126512636: LOW QUALITY PROTEIN: fumarate hydratase, mitochondrial-like [K01679; EC 4.2.1.2]
* Bad (126498361): Bcl-2-antagonist of cell death [K02158]
* Pik3r2 (126491758): phosphatidylinositol 3-kinase regulatory subunit beta [K02649]
* Pik3r3 (126494148): phosphatidylinositol 3-kinase regulatory subunit gamma [K02649]
* Pik3r1 (126512534): phosphatidylinositol 3-kinase regulatory subunit alpha isoform X1 [K02649]
* Ets1 (126487322): protein C-ets-1 isoform X1 [K02678]
* Hras (126498807): GTPase HRas [K02833]
* Sos2 (126508440): son of sevenless [K03099]
* Sos1 (126514526): son of sevenless [K03099]
* Rbx1 (126492120): E3 ubiquitin-protein ligase RBX1 [K03868; EC 2.3.2.32]
* 126501446: E3 ubiquitin-protein ligase RBX1-like [K03868; EC 2.3.2.32]
* Cul2 (126507870): cullin-2 [K03870]
* Vhl (126505480): von Hippel-Lindau disease tumor suppressor [K03871]
* 126498927: elongin-C-like [K03872]
* Eloc (126501407): elongin-C [K03872]
* 126515004: elongin-C-like [K03872]
* 126494140: elongin-B-like [K03873]
* Elob (126498192): elongin-B [K03873]
* 126513547: elongin-B-like [K03873]
* Rap1a (126495237): Ras-related protein Rap-1A [K04353]
* Grb2 (126500407): growth factor receptor-bound protein 2 [K04364]
* Braf (126505149): serine/threonine-protein kinase B-raf isoform X1 [K04365; EC 2.7.11.1]
* Raf1 (126505550): RAF proto-oncogene serine/threonine-protein kinase isoform X1 [K04366; EC 2.7.11.1]
* Map2k1 (126507499): dual specificity mitogen-activated protein kinase kinase 1 isoform X1 [K04368; EC 2.7.12.2]
* Map2k2 (126489299): dual specificity mitogen-activated protein kinase kinase 2 isoform X1 [K04369; EC 2.7.12.2]
* Mapk1 (126489023): mitogen-activated protein kinase 1 [K04371; EC 2.7.11.24]
* Mapk3 (126515955): mitogen-activated protein kinase 3 [K04371; EC 2.7.11.24]
* Rac1 (126489822): ras-related C3 botulinum toxin substrate 1 isoform X1 [K04392]
* Cdc42 (126508149): cell division control protein 42 homolog isoform X1 [K04393]
* Pak1 (126508969): serine/threonine-protein kinase PAK 1 [K04409; EC 2.7.11.1]
* Pak2 (126512192): serine/threonine-protein kinase PAK 2 [K04410; EC 2.7.11.1]
* Crkl (126488990): C-crk adapter molecule crk [K04438]
* Crk (126492419): C-crk adapter molecule crk [K04438]
* Jun (126497948): transcription factor Jun [K04448]
* Akt2 (126492538): RAC-beta serine/threonine-protein kinase [K04456; EC 2.7.11.1]
* Akt3 (126502126): RAC-gamma serine/threonine-protein kinase isoform X1 [K04456; EC 2.7.11.1]
* Akt1 (126509082): RAC-alpha serine/threonine-protein kinase [K04456; EC 2.7.11.1]
* 126492110: histone acetyltransferase p300 [K04498; EC 2.3.1.48]
* Crebbp (126492263): CREB-binding protein isoform X1 [K04498; EC 2.3.1.48]
* Met (126503908): hepatocyte growth factor receptor [K05099; EC 2.7.10.1]
* Vegfa (126488914): vascular endothelial growth factor A isoform X1 [K05448]
* Hgf (126500116): hepatocyte growth factor isoform X1 [K05460]
* Pak3 (126491493): serine/threonine-protein kinase PAK 3 isoform X1 [K05733; EC 2.7.11.1]
* Pak4 (126486767): serine/threonine-protein kinase PAK 4 [K05734; EC 2.7.11.1]
* Pak6 (126496696): serine/threonine-protein kinase PAK 6 [K05735; EC 2.7.11.1]
* Pak5 (126496845): serine/threonine-protein kinase PAK 5 [K05736; EC 2.7.11.1]
* Rapgef1 (126509219): Rap guanine nucleotide exchange factor 1 [K06277]
* Cdkn1a (126502125): cyclin-dependent kinase inhibitor 1A [K06625]
* 126495739: tyrosine-protein phosphatase non-receptor type 11-like [K07293; EC 3.1.3.48]
* Ptpn11 (126511661): tyrosine-protein phosphatase non-receptor type 11 [K07293; EC 3.1.3.48]
* Slc2a1 (126513152): solute carrier family 2, facilitated glucose transporter member 1 [K07299]
* Kras (126515221): GTPase KRas isoform X1 [K07827]
* Nras (126510868): GTPase NRas [K07828]
* Rap1b (126515662): Ras-related protein Rap-1B [K07836]
* Hif1a (126508397): hypoxia-inducible factor 1-alpha isoform X1 [K08268]
* Tgfa (126515578): protransforming growth factor alpha [K08774]
* Araf (126496069): serine/threonine-protein kinase A-Raf [K08845; EC 2.7.11.1]
* Epas1 (126503998): endothelial PAS domain-containing protein 1 [K09095]
* Arnt (126489970): aryl hydrocarbon receptor nuclear translocator isoform X1 [K09097]
* Tfe3 (126512816): transcription factor E3 isoform X1 [K09105]
* Egln2 (126492564): prolyl hydroxylase EGLN2 isoform X1 [K09592; EC 1.14.11.29]
* Egln3 (126499574): LOW QUALITY PROTEIN: prolyl hydroxylase EGLN3 [K09592; EC 1.14.11.29]
* Egln1 (126504523): egl nine homolog 1 isoform X1 [K09592; EC 1.14.11.29]
* Gab1 (126513245): GRB2-associated-binding protein 1 [K09593]
* Flcn (126514599): folliculin [K09594]
* Prcc (126516152): proline-rich protein PRCC [K13105]
* Tgfb1 (126494578): transforming growth factor beta-1 proprotein [K13375]
* Tgfb2 (126505361): transforming growth factor beta-2 proprotein isoform X1 [K13376]
* Tgfb3 (126507732): transforming growth factor beta-3 proprotein [K13377]
* Arnt2 (126508689): aryl hydrocarbon receptor nuclear translocator 2 isoform X1 [K15589]
* Pdgfb (126515738): platelet-derived growth factor subunit B isoform X1 [K17386]
